Starch and sucrose metabolism in Pseudonocardia acaciae DSM 45401
Subsystem of EMBL GEMs Pseudonocardia acaciae DSM 45401, a genome-scale metabolic model of Pseudonocardia acaciae DSM 45401. It holds 3 reactions and 4 genes.
The model file names no subsystems; reactions are grouped by the subsystem or pathway that their identifiers have in BiGG, VMH, KEGG or MetaCyc, so a group may be only a fragment of its pathway.

1. Beta-glucosidase (BGLA), EC 3.2.1.74
   H2O + Cellobiose → 2 D-Glucose  (cytosol)
   Genes: WP_051580021.1

2. Alpha glucosidase (MALT), EC 3.2.1.20
   H2O + Maltose → 2 D-Glucose  (cytosol)
   Genes: WP_028921683.1 or WP_028926371.1

3. Maltose phosphorylase (MPL), EC 2.4.1.8
   Maltose + Phosphate → D-Glucose + Beta D Glucose 1 phosphate  (cytosol)
   Genes: WP_051579449.1

Genes: WP_051580021.1, WP_028921683.1, WP_028926371.1, WP_051579449.1